A KEGG organism pathway
Organism: Methylobacter sp. S3L5C (Prokaryotes > Bacteria > other Gammaproteobacteria > Methylobacter)
Genes are placed on KEGG's reference pathway by orthology. The organism may not use every step.

## Genes
  rpoB (KKZ03_03140): DNA-directed RNA polymerase subunit beta [K03043; EC 2.7.7.6]
  rpoC (KKZ03_03135): DNA-directed RNA polymerase subunit beta' [K03046; EC 2.7.7.6]
  rpoA (KKZ03_02980): DNA-directed RNA polymerase subunit alpha [K03040; EC 2.7.7.6]
  rpoZ (KKZ03_13160): DNA-directed RNA polymerase subunit omega [K03060; EC 2.7.7.6]

The pathway described above: RNA polymerase - Methylobacter sp. S3L5C
KEGG pathway mesl03020
Class: Genetic Information Processing > Transcription
